Lipoprotein biosynthesis (signal peptide cleavage) in Paenibacillus albiflavus

Class: Protein modification. Proteins placed by automatic annotation (unreviewed entries).

Other members. Genes: lspA (E0485_22220, A0A4R4E1S4), lspA (E0485_06500, A0A4R4EKC4)
